RNA processing > RNA modification > tRNA maturation > KEOPS/EKC threonylcarbamoyl-AMP synthase complex
Glycine max, MapMan bin assignment (MapMan store resource 533)

Identifier: 16.2.4.2
Parent bin: RNA processing > RNA modification > tRNA maturation
Child terms with annotated genes: RNA processing > RNA modification > tRNA maturation > KEOPS/EKC threonylcarbamoyl-AMP synthase complex > component KAE1 (2); RNA processing > RNA modification > tRNA maturation > KEOPS/EKC threonylcarbamoyl-AMP synthase complex > component BUD32 (4); RNA processing > RNA modification > tRNA maturation > KEOPS/EKC threonylcarbamoyl-AMP synthase complex > component CGI121 (2); RNA processing > RNA modification > tRNA maturation > KEOPS/EKC threonylcarbamoyl-AMP synthase complex > component PCC1 (4)

RNA processing > RNA modification > tRNA maturation > KEOPS/EKC threonylcarbamoyl-AMP synthase complex > component KAE1 (2):
- LOC100780256 (probable tRNA N6-adenosine threonylcarbamoyltransferase)
- LOC100791556 (probable tRNA N6-adenosine threonylcarbamoyltransferase)

RNA processing > RNA modification > tRNA maturation > KEOPS/EKC threonylcarbamoyl-AMP synthase complex > component BUD32 (4):
LOC100782376, glyma.11g162800, glyma.02g191000, LOC100813383

RNA processing > RNA modification > tRNA maturation > KEOPS/EKC threonylcarbamoyl-AMP synthase complex > component CGI121 (2):
LOC100527714, LOC100781927

RNA processing > RNA modification > tRNA maturation > KEOPS/EKC threonylcarbamoyl-AMP synthase complex > component PCC1 (4):
glyma.14g130500 glyma.14g131800 glyma.u011300 LOC100527271
